# DSG3
Organism: Bos taurus

Ligands in cell-cell communication lists:
DSC1 (Desmocollin-1): listed by ConnectomeDB2025; inferred from the human pair; PMID 27298358
DSC2 (Desmocollin-2 (Fragment)): listed by ConnectomeDB2025; inferred from the human pair; PMID 27298358
DSC3 (Desmocollin-3): listed by ConnectomeDB2025; inferred from the human pair; PMID 27298358
DSG3: listed by ConnectomeDB2025; inferred from the human pair; PMID 21098030